Organism: Liquorilactobacillus uvarum DSM 19971. Proteins placed by automatic annotation (unreviewed entries).

Sub-pathway: FAD from FMN
Step 1 of 1: FAD synthase (EC 2.7.7.2); riboflavin kinase (EC 2.7.1.26). Genes: FD20_GL001682 (A0A0R1Q1A0)
  FMN + ATP + H(+) = FAD + diphosphate [RHEA:17237]
  riboflavin + ATP = FMN + ADP + H(+) [RHEA:14357]

Pathway: FAD biosynthesis (cofactor biosynthesis) in Liquorilactobacillus uvarum DSM 19971.
